Fe-Mo cofactor biosynthesis in Kutzneria buriramensis

Class: Cofactor biosynthesis. Proteins placed by automatic annotation (unreviewed entries).

Other members. Genes: BCF44_102559 (A0A3E0I6S0)
